# Acarbose and validamycin biosynthesis - Microbulbifer hydrolyticus
KEGG pathway mhyd00525
Organism: Microbulbifer hydrolyticus (Prokaryotes > Bacteria > other Gammaproteobacteria > Microbulbifer)
Genes are placed on KEGG's reference pathway by orthology. The organism may not use every step.
Class: Metabolism > Biosynthesis of other secondary metabolites

Reactions:
- D-Glucose 1-phosphate => dTDP-glucose. dTTP + D-Glucose 1-phosphate <=> Diphosphate + dTDP-glucose (R02328, EC 2.7.7.24). Catalysed by glucose-1-phosphate thymidylyltransferase: rfbA (GTQ55_13880).
- dTDP-glucose => dTDP-4-oxo-6-deoxy-D-glucose. dTDP-glucose <=> dTDP-4-oxo-6-deoxy-D-glucose + H2O (R06513, EC 4.2.1.46). Catalysed by dTDP-glucose 4,6-dehydratase: rfbB (GTQ55_13865).

Compounds on the reference map, across all species:
D-Glucose 1-phosphate; dTDP-glucose; dTDP-4-amino-4,6-dideoxy-D-glucose; Acarbose; dTDP-4-oxo-6-deoxy-D-glucose; Validamycin A; 2-epi-5-epi-Valiolone; 2-epi-5-epi-Valiolone 7-phosphate; 5-epi-Valiolone 7-phosphate; 5-epi-Valiolone; 2-Keto-5-epi-valiolone; Valienone; Valienone 7-phosphate; Salbostatin; Cetoniacytone A; Validoxylamine A; alpha-D-Sedoheptulopyranose 7-phosphate; Acarbose 7IV-phosphate; 5-epi-Valiolol 7-phosphate; 1-epi-Valienol 7-phosphate; 1,7-Diphospho-1-epi-valienol; NDP-1-epi-valienol 7-phosphate; dTDP-acarviose-7-phosphate; 1-epi-Valienol 1-phosphate; NDP-1-epi-valienol; Salbostatin 6'-phosphate; Validamine 7-phosphate; Validone 7-phosphate; Validoxylamine A 7'-phosphate; 2-Amino-5-epi-valiolone; 2-Aminovalienone; Cetoniacytone B; Validamycin B; Valienol 1-phosphate; GDP-valienol; Valienol 7-phosphate

Related pathways:
- Pentose phosphate pathway; Amino sugar and nucleotide sugar metabolism
